Organism: Variovorax gossypii. Proteins placed by automatic annotation (unreviewed entries).

Member: cysteine desulfurase (EC 2.8.1.7). Genes: iscS (EJP69_05590, A0A3S0HHW6)
  (sulfur carrier)-H + L-cysteine = (sulfur carrier)-SH + L-alanine [RHEA:43892]

Pathway: iron-sulfur cluster biosynthesis (cofactor biosynthesis) in Variovorax gossypii.
